XMP biosynthesis via de novo pathway in Sphingomonas glacialis

Class: Purine metabolism. Proteins placed by automatic annotation (unreviewed entries).

Sub-pathway: XMP from IMP
Step 1 of 1: IMP dehydrogenase (EC 1.1.1.205). Genes: guaB (EAH76_04465, A0A502FWT8)
  IMP + NAD(+) + H2O = XMP + NADH + H(+) [RHEA:11708]
